EMBL GEMs Piscibacillus halophilus DSM 21633: Pyrimidine metabolism
Organism: Piscibacillus halophilus DSM 21633
4 reactions and 4 genes.
The model file names no subsystems; reactions are grouped by the subsystem or pathway that their identifiers have in BiGG, VMH, KEGG or MetaCyc, so a group may be only a fragment of its pathway.

reaction | equation | compartment | EC | gene rule | PMID
DCMP deaminase | DCMP + H+ + H2O <-> DUMP + Ammonium | cytosol | 3.5.4.12 | WP_091772639.1 | -
Pyrimidine-nucleoside phosphorylase (cytosine) | Cytosine + Alpha-D-Ribose 1-phosphate -> Cytidine + Phosphate | cytosol | 2.4.2.2 | WP_091772315.1 | -
ITP:cytidine 5'-phosphotransferase | Cytidine + ITP -> CMP + H+ + IDP | cytosol | 2.7.1.48 | WP_091772739.1 or WP_091774994.1 | -
Uridine kinase (ITP:Uridine) | ITP + Uridine -> H+ + IDP + UMP | cytosol | 2.7.1.48 | WP_091772739.1 or WP_091774994.1 | -

Genes: WP_091772639.1, WP_091772739.1, WP_091774994.1, WP_091772315.1